Photosynthesis > photophosphorylation > photosystem I > PS-I complex > component PsaO
Eucalyptus grandis, MapMan bin assignment (PLAZA 5.0)

Identifier: 1.1.4.2.15
Parent bin: Photosynthesis > photophosphorylation > photosystem I > PS-I complex

Genes assigned to this bin (1):
- LOC104433956 (photosystem I subunit O)
